Protein homeostasis > ubiquitin-proteasome system > ubiquitin-fold protein deconjugation > RUB deconjugation > COP9 signalosome complex > component CSN2
Lotus japonicus, MapMan bin assignment (MapMan store resource 543)

Identifier: 19.2.3.3.1.2
Parent bin: Protein homeostasis > ubiquitin-proteasome system > ubiquitin-fold protein deconjugation > RUB deconjugation > COP9 signalosome complex

Genes assigned to this bin (1):
- lotjagi1g1v0652500
